Organism: Dyella telluris. Proteins placed by automatic annotation (unreviewed entries).

Sub-pathway: phenylpyruvate from prephenate
Step 1 of 1: prephenate dehydratase (EC 4.2.1.51); chorismate mutase (EC 5.4.99.5). Genes: pheA (H8F01_18965, A0A7G8Q2V8)
  prephenate + H(+) = 3-phenylpyruvate + CO2 + H2O [RHEA:21648]
  chorismate = prephenate [RHEA:13897]

Pathway: L-phenylalanine biosynthesis (amino-acid biosynthesis) in Dyella telluris.
